Organism: Magnolia biondii
Source: MapMan bin assignment (PLAZA 5.0)

Genes assigned to this bin (3):
- MBI04_g09515_MAGBIO
- MBI10_g11258_MAGBIO
- MBI19_g45280_MAGBIO

MapMan bin: Photosynthesis > CAM/C4 photosynthesis > NAD-dependent malate dehydrogenase
Identifier: 1.4.2
Parent bin: Photosynthesis > CAM/C4 photosynthesis
